Coenzyme metabolism > biotin biosynthesis > bifunctional diaminopelargonic acid (DAPA) aminotransferase and dethiobiotin synthetase
Coffea canephora, MapMan bin assignment (PLAZA 5.0)

Identifier: 7.6.2
Parent bin: Coenzyme metabolism > biotin biosynthesis

Genes assigned to this bin (2):
- Cc06_g13470
- Cc06_g13480
